5-phospho-alpha-D-ribose 1-diphosphate biosynthesis in Limimaricola soesokkakensis

Class: Metabolic intermediate biosynthesis. Proteins placed by automatic annotation (unreviewed entries).

Sub-pathway: 5-phospho-alpha-D-ribose 1-diphosphate from D-ribose 5-phosphate (route I)
Step 1 of 1: ribose-phosphate diphosphokinase (EC 2.7.6.1). Genes: prs (CLV79_104182, A0A1X6Z6K6)
  D-ribose 5-phosphate + ATP = 5-phospho-alpha-D-ribose 1-diphosphate + AMP + H(+) [RHEA:15609]

Not placed at a step:
Member: phosphopentomutase (EC 5.4.2.7). Genes: deoB (CLV79_102158, A0A1X6YW53)
  2-deoxy-alpha-D-ribose 1-phosphate = 2-deoxy-D-ribose 5-phosphate [RHEA:27658]
  alpha-D-ribose 1-phosphate = D-ribose 5-phosphate [RHEA:18793]
